Menaquinone biosynthesis in Pseudooceanicola algae Lw-13e

Genome GCF_003590145.2 (Alphaproteobacteria); 6 of 12 orthologous groups present.

- MenF, Isochorismate synthase (COG1169; EC 5.4.4.2): PSAL_RS10635 (WP_119837753.1, 383 aa), PSAL_RS13935 (WP_119839526.1, 371 aa)
- MenH, 2-succinyl-6-hydroxy-2,4-cyclohexadiene-1-carboxylate synthase (COG0596; EC 4.2.99.20): PSAL_RS00175 (WP_119839186.1, 282 aa), PSAL_RS00585 (WP_119839112.1, 252 aa), PSAL_RS03780 (WP_231388602.1, 319 aa), PSAL_RS05245 (WP_119840199.1, 278 aa), PSAL_RS05530 (WP_119839583.1, 322 aa), PSAL_RS08125 (WP_119838923.1, 274 aa), PSAL_RS08535 (WP_196222772.1, 260 aa), PSAL_RS11035 (WP_119837684.1, 295 aa), PSAL_RS13460 (WP_119841136.1, 322 aa), PSAL_RS15670 (WP_119838230.1, 239 aa), PSAL_RS15690 (WP_119838234.1, 262 aa), PSAL_RS15705 (WP_119838237.1, 272 aa), PSAL_RS16925 (WP_119838733.1, 253 aa), PSAL_RS17460 (WP_196941879.1, 289 aa)
- MenE/FadK, O-succinylbenzoic acid-CoA ligase (COG0318; EC 6.2.1.26): PSAL_RS07835 (WP_119838873.1, 632 aa), PSAL_RS11325 (WP_119837634.1, 595 aa)
- FadM, 1,4-dihydroxy-2-naphthoyl-CoA hydrolase (COG0824; EC 3.1.2.28): PSAL_RS00655 (WP_119839098.1, 129 aa), PSAL_RS02300 (WP_119839689.1, 155 aa), PSAL_RS10745 (WP_119837734.1, 144 aa), PSAL_RS10760 (WP_119837731.1, 142 aa), PSAL_RS12585 (WP_119840978.1, 182 aa), PSAL_RS17760 (WP_119840537.1, 499 aa), PSAL_RS18125 (WP_119840468.1, 476 aa)
- Add, 6-amino-6-deoxyfutalosine deaminase (COG1816; EC 3.5.4.40): PSAL_RS08065 (WP_231388653.1, 332 aa)
- MtnN, Futalosine hydrolase (COG0775; EC 3.2.2.26): PSAL_RS13155 (WP_119841205.1, 490 aa)
Not found in this genome: MenD (COG1165), MenC (COG1441), MenB (COG0447), MenA (COG1575), MqnA (COG1427), MqnD (COG2107)
